(S)-allantoin degradation in Ganoderma sinense ZZ0214-1

Class: Nitrogen metabolism. Proteins placed by automatic annotation (unreviewed entries).

Sub-pathway: allantoate from (S)-allantoin
Step 1 of 1: allantoinase (EC 3.5.2.5). Genes: GSI_09654 (A0A2G8S3B3)
  (S)-allantoin + H2O = allantoate + H(+) [RHEA:17029]
